Synthesis and degradation of ketone bodies in Saccharomyces eubayanus
Subsystem of ecModel_batch_improved (Yeast-Species-GEMs, ec_Saccharomyces_eubayanus_GEM), a genome-scale metabolic model of Saccharomyces eubayanus. It holds 6 reactions and 2 genes.

- 2 acetyl-CoA → acetoacetyl-CoA + CoA in the cytoplasm. acetyl-CoA C-acetyltransferase (EC 2.3.1.9), encoded by A0A0L8RA19_SACEU.
- acetoacetyl-CoA + CoA → 2 acetyl-CoA in the cytoplasm. acetyl-CoA C-acetyltransferase (reversible) (EC 2.3.1.9), encoded by A0A0L8RA19_SACEU.
- acetoacetyl-CoA + acetyl-CoA + H2O + 0.0041646 prot_A0A0L8RCR8 → 3-hydroxy-3-methylglutaryl-CoA + CoA + H+ in the cytoplasm. hydroxymethylglutaryl CoA synthase (No1), encoded by A0A0L8RCR8_SACEU.
- 2 acetyl-CoA → acetoacetyl-CoA + CoA in the mitochondrion. acetyl-CoA C-acetyltransferase (EC 2.3.1.9), encoded by A0A0L8RA19_SACEU.
- acetoacetyl-CoA + CoA → 2 acetyl-CoA in the mitochondrion. acetyl-CoA C-acetyltransferase (reversible) (EC 2.3.1.9), encoded by A0A0L8RA19_SACEU.
- acetoacetyl-CoA [mitochondrion] + acetyl-CoA [mitochondrion] + H2O [mitochondrion] + 0.0041646 prot_A0A0L8RCR8 [cytoplasm] → 3-hydroxy-3-methylglutaryl-CoA [mitochondrion] + CoA [mitochondrion] + H+ [mitochondrion]. hydroxymethylglutaryl CoA synthase (No1), encoded by A0A0L8RCR8_SACEU.